DUMP biosynthesis in Haloactinopolyspora alba

Class: Pyrimidine metabolism. Proteins placed by automatic annotation (unreviewed entries).

Sub-pathway: dUMP from dCTP
Step 1 of 1: dCTP deaminase (dUMP-forming) (EC 3.5.4.30). Genes: dcd (CLV30_13225, A0A2P8D5D8)
  dCTP + 2 H2O = dUMP + NH4(+) + diphosphate [RHEA:19205]

Sub-pathway: dUMP from dCTP (dUTP route)
Step 2 of 2: dUTP diphosphatase (EC 3.6.1.23). Genes: dut (CLV30_107203, A0A2P8E2M8)
  dUTP + H2O = dUMP + diphosphate + H(+) [RHEA:10248]
